spermine and spermidine degradation III

Organism: Kalanchoe laxiflora
Source: KlaxifloraCyc enzyme list, placed on PMN pathways by enzyme name (computationally predicted pathway/genome database)

Identifier: PWY-6441
Synonyms: polyamine degradation III
Pathway class: Spermine and Spermidine Degradation
Evidence in the reference record: computational

Summary (from the reference record of this pathway):
General Background Polyamines are widespread in both prokaryotes and eukaryotes, with spermine, spermidine, and putrescine being the most abundant ones. Polyamines play important roles in cell growth and differentiation, in responses to abiotic stress such as potassium deficiency, osmotic shock, drought and salt stress, and in plant-pathogen interactions. In plants, polyamines can be degraded via two routes, the so-called terminal catabolic pathway and the back-conversion pathway. In both cases, H2O2 was produced as a by-product. In the terminal catabolic pathway, plant apoplastic polyamine oxidases (PAOs) oxidize spermine and spermidine to 1,3-diaminopropane, H2O2 and the corresponding aminoaldehydes. These compounds cannot be converted directly to other polyamines. Therefore, this route is referred to as the terminal catabolic pathway [PMID 16406305]. In the back-conversion pathway, polyamines are interconverted. The peroxisome-localized PAOs oxidize spermine to spermidine, and consequently oxidize spermidine to putrescine [PMID 18583528]. Putrescine can be further degraded by putrescine oxidase (see putrescine degradation IV). About This Pathway In the back-conversion pathway, unlike in mammals where acetyl-derivatives of spermine and spemidine are the best substrates of PAOs, the plant PAOs characterized so far act much better on spermine and/or spermidine than their acetyl-derivatives [PMID 18583528, 18703589, 16778015].

Reaction steps:
1. spermine + dioxygen + H2O => spermidine + 3-aminopropanal + hydrogen peroxide (EC 1.5.3.17, 1.5.3.16; RXN-9015)
   enzyme: spermine oxidase, encoded by Kalax.0175s0025, Kalax.0005s0287, Kalax.1719s0002, Kalax.0076s0008, Kalax.0054s0112, Kalax.0009s0228, Kalax.1311s0002, Kalax.0460s0006, Kalax.0467s0025, Kalax.0165s0043, Kalax.0793s0022, Kalax.1418s0005, Kalax.0150s0034, Kalax.0020s0058, Kalax.1607s0003, Kalax.0048s0126, Kalax.0008s0148, Kalax.0788s0007, Kalax.0021s0041, Kalax.0023s0022, Kalax.0740s0019, Kalax.0141s0053
2. spermidine + dioxygen + H2O => putrescine + 3-aminopropanal + hydrogen peroxide (EC 1.5.3.17; RXN-12089)
   enzyme: spermidine oxidase, encoded by Kalax.0175s0025, Kalax.0005s0287, Kalax.1719s0002, Kalax.0076s0008, Kalax.0054s0112, Kalax.0009s0228, Kalax.1311s0002, Kalax.0460s0006, Kalax.0467s0025, Kalax.0165s0043, Kalax.0793s0022, Kalax.1418s0005, Kalax.0150s0034, Kalax.0020s0058, Kalax.1607s0003, Kalax.0048s0126, Kalax.0008s0148, Kalax.0788s0007, Kalax.0021s0041, Kalax.0023s0022, Kalax.0740s0019, Kalax.0141s0053

Genes (22): Kalax.0175s0025, Kalax.0005s0287, Kalax.1719s0002, Kalax.0076s0008, Kalax.0054s0112, Kalax.0009s0228, Kalax.1311s0002, Kalax.0460s0006, Kalax.0467s0025, Kalax.0165s0043, Kalax.0793s0022, Kalax.1418s0005, Kalax.0150s0034, Kalax.0020s0058, Kalax.1607s0003, Kalax.0048s0126, Kalax.0008s0148, Kalax.0788s0007, Kalax.0021s0041, Kalax.0023s0022, Kalax.0740s0019, Kalax.0141s0053
